Organism: Lonicera japonica
Source: MapMan bin assignment (PLAZA 5.0)

Genes assigned to this bin (1):
- Lj7A489G24

MapMan bin: Protein homeostasis > ubiquitin-proteasome system > membrane-associated protein degradation > ER-associated protein degradation (ERAD) > substrate processing > deglycosylating peptide:N-glycanase (PNG1)
Identifier: 19.2.4.2.3.4
Parent bin: Protein homeostasis > ubiquitin-proteasome system > membrane-associated protein degradation > ER-associated protein degradation (ERAD) > substrate processing
